A KEGG organism pathway
Organism: Staphylococcus halotolerans (Prokaryotes > Bacteria > Bacilli > Staphylococcus)
Projected from a reference pathway through KEGG orthologs, so not all of it need apply to this organism.
Only part of this genome's gene assignments is listed here.

## Reaction sequence 1
1) L-Serine => O-Acetyl-L-serine. L-Serine + Acetyl-CoA <=> O-Acetyl-L-serine + CoA (R00586, EC 2.3.1.30). Catalysed by serine O-acetyltransferase: cysE (AAB980_007490).
2) O-Acetyl-L-serine + Hydrogen sulfide => L-Cysteine. O-Acetyl-L-serine + Hydrogen sulfide <=> L-Cysteine + Acetate (R00897, EC 2.5.1.47). Catalysed by cysteine synthase: cysK (AAB980_007650).

## Further reactions
L-Homoserine => O-Succinyl-L-homoserine. Succinyl-CoA + L-Homoserine <=> CoA + O-Succinyl-L-homoserine (R01777, EC 2.3.1.46). Catalysed by homoserine O-acetyltransferase/O-succinyltransferase: metX (AAB980_009250).

This pathway is Sulfur metabolism - Staphylococcus halotolerans.
KEGG pathway stam00920
Class: Metabolism > Energy metabolism

## Modules complete in this genome
Cysteine biosynthesis, serine => cysteine (M00021)
